Pathway: Ribosome - Campylobacter coli RM1875
KEGG pathway ccf03010
Organism: Campylobacter coli RM1875 (Prokaryotes > Bacteria > Campylobacterota > Campylobacter)
Derived from the reference map by orthology, which does not show that the pathway is active here.
Class: Genetic Information Processing > Translation

[Genes]
YSQ_00155: 16S ribosomal RNA [K01977]
YSQ_05675: 16S ribosomal RNA [K01977]
YSQ_07725: 16S ribosomal RNA [K01977]
YSQ_00170: 23S ribosomal RNA [K01980]
YSQ_05660: 23S ribosomal RNA [K01980]
YSQ_07710: 23S ribosomal RNA [K01980]
YSQ_00175: 5S ribosomal RNA [K01985]
YSQ_05655: 5S ribosomal RNA [K01985]
YSQ_07705: 5S ribosomal RNA [K01985]
YSQ_04755: 30S ribosomal protein S1 [K02945]
YSQ_03075: 30S ribosomal protein S2 [K02967]
YSQ_09700: 30S ribosomal protein S3 [K02982]
YSQ_00895: 30S ribosomal protein S4 [K02986]
YSQ_09645: 30S ribosomal protein S5 [K02988]
YSQ_03635: 30S ribosomal protein S6 [K02990]
YSQ_07385: 30S ribosomal protein S7 [K02992]
YSQ_09660: 30S ribosomal protein S8 [K02994]
YSQ_01515: 30S ribosomal protein S9 [K02996]
rpsJ (YSQ_09735): 30S ribosomal protein S10 [K02946]
YSQ_00900: 30S ribosomal protein S11 [K02948]
YSQ_07390: 30S ribosomal protein S12 [K02950]
YSQ_00905: 30S ribosomal protein S13 [K02952]
rpsN (YSQ_09665): 30S ribosomal protein S14 [K02954]
YSQ_04860: 30S ribosomal protein S15 [K02956]
YSQ_05800: 30S ribosomal protein S16 [K02959]
YSQ_09685: 30S ribosomal protein S17 [K02961]
YSQ_03625: 30S ribosomal protein S18 [K02963]
YSQ_09710: 30S ribosomal protein S19 [K02965]
YSQ_00810: 30S ribosomal protein S20 [K02968]
YSQ_08035: 30S ribosomal protein S21 [K02970]
YSQ_07465: 50S ribosomal protein L1 [K02863]
rplB (YSQ_09715): 50S ribosomal protein L2 [K02886]
YSQ_09730: 50S ribosomal protein L3 [K02906]
YSQ_09725: 50S ribosomal protein L4 [K02926]
YSQ_09670: 50S ribosomal protein L5 [K02931]
YSQ_09655: 50S ribosomal protein L6 [K02933]
YSQ_06010: 50S ribosomal protein L9 [K02939]
YSQ_07460: 50S ribosomal protein L10 [K02864]
YSQ_07470: 50S ribosomal protein L11 [K02867]
rplL (YSQ_07455): 50S ribosomal protein L7/L12 [K02935]
YSQ_01510: 50S ribosomal protein L13 [K02871]
YSQ_09680: 50S ribosomal protein L14 [K02874]
YSQ_09640: 50S ribosomal protein L15 [K02876]
YSQ_09695: 50S ribosomal protein L16 [K02878]
YSQ_00885: 50S ribosomal protein L17 [K02879]
YSQ_09650: 50S ribosomal protein L18 [K02881]
YSQ_05780: 50S ribosomal protein L19 [K02884]
YSQ_08720: 50S ribosomal protein L20 [K02887]
YSQ_00465: 50S ribosomal protein L21 [K02888]
YSQ_09705: 50S ribosomal protein L22 [K02890]
YSQ_09720: 50S ribosomal protein L23 [K02892]
rplX (YSQ_09675): 50S ribosomal protein L24 [K02895]
YSQ_08335: 50S ribosomal protein L25 [K02897]
YSQ_00470: 50S ribosomal protein L27 [K02899]
YSQ_07615: 50S ribosomal protein L28 [K02902]
YSQ_09690: 50S ribosomal protein L29 [K02904]
YSQ_08945: 50S ribosomal protein L31 [K02909]
YSQ_08230: 50S ribosomal protein L32 [K02911]
YSQ_07490: 50S ribosomal protein L33 [K02913]
rpmH (YSQ_05045): 50S ribosomal protein L34 [K02914]
YSQ_08725: 50S ribosomal protein L35 [K02916]
rpmJ (YSQ_00910): 50S ribosomal protein L36 [K02919]
